One subsystem of AGORA2 Brachyspira aalborgi PC5099IV, a genome-scale metabolic model of Brachyspira aalborgi PC5099IV, version 2.01: 18 reactions and 4 genes.

1. Hydrolysis of L-alanyl-L-aspartate, EC 3.4.11.23
   L-alanyl-L-aspartate + Water ⇌ L-alanine + L-aspartate  (cytosol)
   Genes: Brachyspira_aalborgi_PC5099IV__.RAST.CDS.1824 or Brachyspira_aalborgi_PC5099IV__.RAST.CDS.1561 or Brachyspira_aalborgi_PC5099IV__.RAST.CDS.80 or Brachyspira_aalborgi_PC5099IV__.RAST.CDS.1020
   MetaNetX MNXR63966

2. Hydrolysis of L-alanyl-L-glutamine, EC 3.4.11.23
   L-alanyl-L-glutamine + Water ⇌ L-alanine + L-glutamine  (cytosol)
   Genes: Brachyspira_aalborgi_PC5099IV__.RAST.CDS.1824 or Brachyspira_aalborgi_PC5099IV__.RAST.CDS.1561 or Brachyspira_aalborgi_PC5099IV__.RAST.CDS.80 or Brachyspira_aalborgi_PC5099IV__.RAST.CDS.1020
   MetaNetX MNXR63967

3. Hydrolysis of L-alanyl-L-glutamate, EC 3.4.11.23
   L-alanyl-L-glutamate + Water ⇌ L-alanine + L-glutamate  (cytosol)
   Genes: Brachyspira_aalborgi_PC5099IV__.RAST.CDS.1824 or Brachyspira_aalborgi_PC5099IV__.RAST.CDS.1561 or Brachyspira_aalborgi_PC5099IV__.RAST.CDS.80 or Brachyspira_aalborgi_PC5099IV__.RAST.CDS.1020
   MetaNetX MNXR46338

4. Hydrolysis of L-alanylglycine, EC 3.4.11.23
   L-alanylglycine + Water ⇌ L-alanine + Glycine  (cytosol)
   Genes: Brachyspira_aalborgi_PC5099IV__.RAST.CDS.1824 or Brachyspira_aalborgi_PC5099IV__.RAST.CDS.1561 or Brachyspira_aalborgi_PC5099IV__.RAST.CDS.80 or Brachyspira_aalborgi_PC5099IV__.RAST.CDS.1020
   MetaNetX MNXR63968

5. Hydrolysis of L-alanyl-L-histidine, EC 3.4.11.23
   L-alanyl-L-histidine + Water ⇌ L-alanine + L-histidine  (cytosol)
   Genes: Brachyspira_aalborgi_PC5099IV__.RAST.CDS.1824 or Brachyspira_aalborgi_PC5099IV__.RAST.CDS.1561 or Brachyspira_aalborgi_PC5099IV__.RAST.CDS.80 or Brachyspira_aalborgi_PC5099IV__.RAST.CDS.1020
   MetaNetX MNXR63969

6. Hydrolysis of L-alanyl-L-leucine, EC 3.4.11.23
   L-alanyl-L-leucine + Water ⇌ L-alanine + L-leucine  (cytosol)
   Genes: Brachyspira_aalborgi_PC5099IV__.RAST.CDS.1824 or Brachyspira_aalborgi_PC5099IV__.RAST.CDS.1561 or Brachyspira_aalborgi_PC5099IV__.RAST.CDS.80 or Brachyspira_aalborgi_PC5099IV__.RAST.CDS.1020
   MetaNetX MNXR14387

7. Hydrolysis of L-alanyl-L-threonine, EC 3.4.11.23
   L-alanyl-L-threonine + Water ⇌ L-alanine + L-threonine  (cytosol)
   Genes: Brachyspira_aalborgi_PC5099IV__.RAST.CDS.1824 or Brachyspira_aalborgi_PC5099IV__.RAST.CDS.1561 or Brachyspira_aalborgi_PC5099IV__.RAST.CDS.80 or Brachyspira_aalborgi_PC5099IV__.RAST.CDS.1020
   MetaNetX MNXR80879

8. Hydrolysis of L-methionyl-L-alanine, EC 3.4.11.23
   Water + L-methionyl-L-alanine ⇌ L-alanine + L-methionine  (cytosol)
   Genes: Brachyspira_aalborgi_PC5099IV__.RAST.CDS.1824 or Brachyspira_aalborgi_PC5099IV__.RAST.CDS.1561 or Brachyspira_aalborgi_PC5099IV__.RAST.CDS.80 or Brachyspira_aalborgi_PC5099IV__.RAST.CDS.1020
   MetaNetX MNXR80876

9. Hydrolysis of Glycyl-L-methionine, EC 3.4.11.23
   Glycyl-L-methionine + Water ⇌ Glycine + L-methionine  (cytosol)
   Genes: Brachyspira_aalborgi_PC5099IV__.RAST.CDS.1824 or Brachyspira_aalborgi_PC5099IV__.RAST.CDS.1561 or Brachyspira_aalborgi_PC5099IV__.RAST.CDS.80 or Brachyspira_aalborgi_PC5099IV__.RAST.CDS.1020
   MetaNetX MNXR63965

10. Hydrolysis of Glycyl-L-asparagine, EC 3.4.11.23
   Glycyl-L-asparagine + Water ⇌ L-asparagine + Glycine  (cytosol)
   Genes: Brachyspira_aalborgi_PC5099IV__.RAST.CDS.1824 or Brachyspira_aalborgi_PC5099IV__.RAST.CDS.1561 or Brachyspira_aalborgi_PC5099IV__.RAST.CDS.80 or Brachyspira_aalborgi_PC5099IV__.RAST.CDS.1020
   MetaNetX MNXR63971

11. Hydrolysis of Glycyl-L-aspartate, EC 3.4.11.23
   Glycyl-L-aspartate + Water ⇌ L-aspartate + Glycine  (cytosol)
   Genes: Brachyspira_aalborgi_PC5099IV__.RAST.CDS.1824 or Brachyspira_aalborgi_PC5099IV__.RAST.CDS.1561 or Brachyspira_aalborgi_PC5099IV__.RAST.CDS.80 or Brachyspira_aalborgi_PC5099IV__.RAST.CDS.1020
   MetaNetX MNXR63975

12. Hydrolysis of Glycyl-L-glutamine, EC 3.4.11.23
   Glycyl-L-glutamine + Water ⇌ L-glutamine + Glycine  (cytosol)
   Genes: Brachyspira_aalborgi_PC5099IV__.RAST.CDS.1824 or Brachyspira_aalborgi_PC5099IV__.RAST.CDS.1561 or Brachyspira_aalborgi_PC5099IV__.RAST.CDS.80 or Brachyspira_aalborgi_PC5099IV__.RAST.CDS.1020
   MetaNetX MNXR63972

13. Hydrolysis of Glycyl-L-glutamate, EC 3.4.11.23
   Glycyl-L-glutamate + Water ⇌ L-glutamate + Glycine  (cytosol)
   Genes: Brachyspira_aalborgi_PC5099IV__.RAST.CDS.1824 or Brachyspira_aalborgi_PC5099IV__.RAST.CDS.1561 or Brachyspira_aalborgi_PC5099IV__.RAST.CDS.80 or Brachyspira_aalborgi_PC5099IV__.RAST.CDS.1020
   MetaNetX MNXR63973

14. Hydrolysis of Glycylleucine, EC 3.4.11.2
   Glycylleucine + Water ⇌ Glycine + L-leucine  (cytosol)
   Genes: Brachyspira_aalborgi_PC5099IV__.RAST.CDS.1824 or Brachyspira_aalborgi_PC5099IV__.RAST.CDS.1561 or Brachyspira_aalborgi_PC5099IV__.RAST.CDS.80 or Brachyspira_aalborgi_PC5099IV__.RAST.CDS.1020
   MetaNetX MNXR100349

15. Hydrolysis of Glycylphenylalanine, EC 3.4.11.2
   Glycylphenylalanine + Water ⇌ Glycine + L-phenylalanine  (cytosol)
   Genes: Brachyspira_aalborgi_PC5099IV__.RAST.CDS.1824 or Brachyspira_aalborgi_PC5099IV__.RAST.CDS.1561 or Brachyspira_aalborgi_PC5099IV__.RAST.CDS.80 or Brachyspira_aalborgi_PC5099IV__.RAST.CDS.1020
   MetaNetX MNXR100357

16. Hydrolysis of Prolylglycine, EC 3.4.13.18
   Glycylproline + Water ⇌ Glycine + L-proline  (cytosol)
   Genes: Brachyspira_aalborgi_PC5099IV__.RAST.CDS.1824 or Brachyspira_aalborgi_PC5099IV__.RAST.CDS.1561 or Brachyspira_aalborgi_PC5099IV__.RAST.CDS.80 or Brachyspira_aalborgi_PC5099IV__.RAST.CDS.1020
   MetaNetX MNXR100360

17. Hydrolysis of Glycyl-L-tyrosine, EC 3.4.11.23
   Glycyl-L-tyrosine + Water ⇌ Glycine + L-tyrosine  (cytosol)
   Genes: Brachyspira_aalborgi_PC5099IV__.RAST.CDS.1824 or Brachyspira_aalborgi_PC5099IV__.RAST.CDS.1561 or Brachyspira_aalborgi_PC5099IV__.RAST.CDS.80 or Brachyspira_aalborgi_PC5099IV__.RAST.CDS.1020
   MetaNetX MNXR29607

18. Gly-Cys aminopeptidase
   Gly-Cys + Water → L-cysteine + Glycine  (cytosol)
   Genes: Brachyspira_aalborgi_PC5099IV__.RAST.CDS.1824 or Brachyspira_aalborgi_PC5099IV__.RAST.CDS.1561 or Brachyspira_aalborgi_PC5099IV__.RAST.CDS.80 or Brachyspira_aalborgi_PC5099IV__.RAST.CDS.1020
   MetaNetX MNXR29604

Subsystem: Peptide metabolism